L-isoleucine biosynthesis in Anaerotignum lactatifermentans DSM 14214

Class: Amino-acid biosynthesis. Proteins placed by automatic annotation (unreviewed entries).

Sub-pathway: 2-oxobutanoate from L-threonine
Step 1 of 1: threonine ammonia-lyase (EC 4.3.1.19). Genes: SAMN02745138_03079 (A0A1M6YSW4)
  L-threonine = 2-oxobutanoate + NH4(+) [RHEA:22108]

Sub-pathway: L-isoleucine from 2-oxobutanoate
Step 1 of 4: acetolactate synthase (EC 2.2.1.6). Genes: SAMN02745138_03236 (A0A1M6ZKV3), SAMN02745138_03252 (A0A1M6ZNF0), SAMN02745138_03251 (A0A1M6ZNI0)
  2 pyruvate + H(+) = (2S)-2-acetolactate + CO2 [RHEA:25249]
Step 2 of 4: ketol-acid reductoisomerase (NADP(+)) (EC 1.1.1.86); ketol-acid reductoisomerase [NAD(P)(+)] (EC 1.1.1.383). Genes: ilvC (SAMN02745138_03253, A0A1M6ZNT9)
  (2R)-2,3-dihydroxy-3-methylbutanoate + NADP(+) = (2S)-2-acetolactate + NADPH + H(+) [RHEA:22068]
  (2R,3R)-2,3-dihydroxy-3-methylpentanoate + NADP(+) = (S)-2-ethyl-2-hydroxy-3-oxobutanoate + NADPH + H(+) [RHEA:13493]
Step 3 of 4: dihydroxy-acid dehydratase (EC 4.2.1.9). Genes: ilvD (SAMN02745138_03254, A0A1M6ZNQ6)
  (2R)-2,3-dihydroxy-3-methylbutanoate = 3-methyl-2-oxobutanoate + H2O [RHEA:24809]
  (2R,3R)-2,3-dihydroxy-3-methylpentanoate = (S)-3-methyl-2-oxopentanoate + H2O [RHEA:27694]
